Organism: Durio zibethinus
Source: MapMan bin assignment (PLAZA 5.0)

Component VPS22 (2):
Duzib170G0103 Duzib213G0140

Component VPS25 (2):
Duzib205G0370, Duzib068G1343

Component VPS36 (1):
Duzib106G0431

MapMan bin: Vesicle trafficking > endocytic trafficking > ESCRT-mediated sorting > ESCRT-II complex
Identifier: 22.4.1.2
Parent bin: Vesicle trafficking > endocytic trafficking > ESCRT-mediated sorting
Child terms with annotated genes: Vesicle trafficking > endocytic trafficking > ESCRT-mediated sorting > ESCRT-II complex > component VPS22 (2); Vesicle trafficking > endocytic trafficking > ESCRT-mediated sorting > ESCRT-II complex > component VPS25 (2); Vesicle trafficking > endocytic trafficking > ESCRT-mediated sorting > ESCRT-II complex > component VPS36 (1)
